Glyoxylate cycle in Tripterygium wilfordii

Class: Carbohydrate metabolism. Proteins placed by automatic annotation (unreviewed entries).

Sub-pathway: (S)-malate from isocitrate
Step 1 of 2: isocitrate lyase (EC 4.1.3.1). Genes: HS088_TW22G00120 (A0A7J7BX41), HS088_TW06G00221 (A0A7J7DJ21)
  D-threo-isocitrate = glyoxylate + succinate [RHEA:13245]
Step 2 of 2: malate synthase (EC 2.3.3.9). Genes: HS088_TW19G00533 (A0A7J7C9T2)
  glyoxylate + acetyl-CoA + H2O = (S)-malate + CoA + H(+) [RHEA:18181]
